AMY2A
Organism: Homo sapiens

Predicted complexes listed under this subunit:
1. AMY2A, AMY2B [hu.MAP3]
2. AMY2A, AMY2B, ZNF843 [hu.MAP3]